# Teichoic acid biosynthesis - Meiothermus ruber DSM 1279
KEGG pathway mrb00552
Organism: Meiothermus ruber DSM 1279 (Prokaryotes > Bacteria > Deinococcota > Meiothermus)
Genes are placed on KEGG's reference pathway by orthology. The organism may not use every step.
Class: Metabolism > Glycan biosynthesis and metabolism

Reactions
  di-trans,poly-cis-Undecaprenyl diphosphate => di-trans,poly-cis-Undecaprenyl phosphate. di-trans,poly-cis-Undecaprenyl diphosphate + H2O <=> di-trans,poly-cis-Undecaprenyl phosphate + Orthophosphate (R05627, EC 3.6.1.27). Catalysed by undecaprenyl-diphosphatase: Mrub_0452.
  UDP-N-acetyl-D-glucosamine + di-trans,poly-cis-Undecaprenyl phosphate => N-Acetyl-alpha-D-glucosaminyl-diphospho-ditrans,octacis-undecaprenol. UDP-N-acetyl-D-glucosamine + di-trans,poly-cis-Undecaprenyl phosphate <=> N-Acetyl-alpha-D-glucosaminyl-diphospho-ditrans,octacis-undecaprenol + UMP (R12859, EC 2.7.8.33). Catalysed by UDP-GlcNAc:undecaprenyl-phosphate/decaprenyl-phosphate GlcNAc-1-phosphate transferase: Mrub_0372, Mrub_2395.
  N-Acetyl-alpha-D-glucosaminyl-diphospho-ditrans,octacis-undecaprenol + UDP-N-acetyl-D-mannosamine => N-Acetyl-beta-D-mannosaminyl-(1->4)-N-acetyl-alpha-D-glucosaminyl-diphospho-ditrans,octacis-undecaprenol. UDP-N-acetyl-D-mannosamine + N-Acetyl-alpha-D-glucosaminyl-diphospho-ditrans,octacis-undecaprenol <=> N-Acetyl-beta-D-mannosaminyl-(1->4)-N-acetyl-alpha-D-glucosaminyl-diphospho-ditrans,octacis-undecaprenol + UDP (R06129, EC 2.4.1.187). Catalysed by N-acetylglucosaminyldiphosphoundecaprenol N-acetyl-beta-D-mannosaminyltransferase: Mrub_2133.
  UDP-D-glucose + 1,2-Diacyl-sn-glycerol => alpha-Glc-DAG. UDP-D-glucose + 1,2-Diacyl-sn-glycerol <=> UDP + alpha-Glc-DAG (R12902, EC 2.4.1.337). Catalysed by 1,2-diacylglycerol 3-alpha-glucosyltransferase: Mrub_1223.

Other genes on the map
  Mrub_2282: cell envelope-related transcriptional attenuator [K01005; EC 2.7.8.-]
  Mrub_2230: cell envelope-related transcriptional attenuator [K01005; EC 2.7.8.-]
